L-histidine degradation into L-glutamate in Saccharomonospora cyanea NA-134

Class: Amino-acid degradation. Proteins placed by automatic annotation (unreviewed entries).

Sub-pathway: N-formimidoyl-L-glutamate from L-histidine
Step 1 of 3: histidine ammonia-lyase (EC 4.3.1.3). Genes: SaccyDRAFT_1726 (H5XHD9)
  L-histidine = trans-urocanate + NH4(+) [RHEA:21232]
Step 2 of 3: urocanate hydratase (EC 4.2.1.49). Genes: hutU (SaccyDRAFT_1727, H5XHE0)
  4-imidazolone-5-propanoate = trans-urocanate + H2O [RHEA:13101]
Step 3 of 3: imidazolonepropionase (EC 3.5.2.7). Genes: hutI (SaccyDRAFT_1730, H5XHE3)
  4-imidazolone-5-propanoate + H2O = N-formimidoyl-L-glutamate [RHEA:23660]
